AGORA2 Streptococcus massiliensis DSM 18628: Vitamin B6 metabolism
Organism: Streptococcus massiliensis DSM 18628
4 reactions and 3 genes.

1. 4-Hydroxy-L-threonine synthase (4HTHRS), EC 4.2.3.1
   H2O + O-Phospho-4-hydroxy-L-threonine → 4-Hydroxy-L-threonine + phosphate  (cytosol)
   Genes: A3I3_RS0109510

2. Erythrose 4-phosphate dehydrogenase (E4PD), EC 1.2.1.72
   D-Erythrose 4-phosphate + H2O + NAD+ ⇌ 4-Phospho-D-erythronate + 2 H+ + NADH  (cytosol)
   Genes: A3I3_RS0109495

3. NAD-dependent threonine 4-phosphate dehydrogenase (PHTHRDH), EC 1.1.1.262
   NAD+ + O-Phospho-4-hydroxy-L-threonine ⇌ 2-Amino-3-oxo-4-phosphonooxybutyrate + H+ + NADH  (cytosol)
   Genes: A3I3_RS0106305

4. Pyridoxine biosynthesis glutamine amidotransferase (PLPS), EC 2.4.2.-
   Glyceraldehyde 3-phosphate + L-glutamine + D-ribulose 5-phosphate(2-) → L-glutamate + 3 H2O + H+ + phosphate + Pyridoxal 5-phosphate  (cytosol)